# A0A0G2K8Y1
Organism: Rattus norvegicus (translated from human by orthology)
Identifier: A0A0G2K8Y1

Regulation collected from pathway and interaction resources:
- Map2k5 (Dual specificity mitogen-activated protein kinase kinase 5) acts on A0A0G2K8Y1 [Cui2007, HINT, HPRD, InnateDB, IntAct, Lit-BM-17, NetPath, PhosphoPoint, SPIKE; PMID 10593883, 11073940, 12813044, 14743216, 16861740, 24975362, 32707033, 33961781, 17985933, 25241761, 19903815, 16189514]
- A0A0G2K8Y1 activates A0A0G2K8Y1 [CancerCellMap, HINT, HPRD, HPRD-phos, InnateDB, NetPath, PhosphoSite, SIGNOR, iPTMnet; PMID 10593883, 14743216, 15001576, 16407301, 11343802, 15572679, 14636585, 14661019, 19843958]
- F7FJ32 inhibits A0A0G2K8Y1 [HPRD, InnateDB, PhosphoPoint, PhosphoSite, SIGNOR, dbPTM, iPTMnet, phosphoELM; PMID 12761204, 12392720, 12761205, 18220336, 18691976, 19369195, 19690332]
- A0A8I6A9T1 activates A0A0G2K8Y1 [BioGRID, HINT, HPRD, IntAct, NetPath, SIGNOR, SPIKE; PMID 37043537, 14743216, 15001576, 32707033, 17145710]
- A6IW61 acts on A0A0G2K8Y1 [HPRD, InnateDB, NetPath, PhosphoPoint, SPIKE; PMID 11429546, 15572679, 14636585, 14743216, 17145710]
- A6J2Q3 acts on A0A0G2K8Y1 [HINT, NetPath, PhosphoPoint, SPIKE; PMID 14743216, 24975362, 26496610, 14636585, 17145710]
- Chuk acts on A0A0G2K8Y1 [Lit-BM-17, NetPath, PhosphoPoint, SPIKE; PMID 14743216, 25241761, 14636585, 17145710]
- Prkaca acts on A0A0G2K8Y1 [HPRD, HPRD-phos, PhosphoPoint, PhosphoSite, iPTMnet, phosphoELM; PMID 12392720, 18691976, 19651622, 12761204]
- Spag9 activates A0A0G2K8Y1 [HPRD, SPIKE, SignaLink3; PMID 12391307, 16189514, 23331499]
- A6HJD2 activates A0A0G2K8Y1 [HPRD, Lit-BM-17, SPIKE, Wang; PMID 15205325, 16713569]
- A6KHS0 acts on A0A0G2K8Y1 [PhosphoPoint, SPIKE; PMID 14743216, 17145710]
- Prkdc acts on A0A0G2K8Y1 [PhosphoPoint, SPIKE; PMID 14743216, 17145710]
- Sgk2 (Serine/threonine-protein kinase Sgk2) acts on A0A0G2K8Y1 [HPRD, PhosphoPoint, PhosphoSite, phosphoELM; PMID 12392720, 12761204]
- Sgk3 acts on A0A0G2K8Y1 [HPRD, PhosphoPoint, PhosphoSite, phosphoELM; PMID 12392720, 12761204]
- A6J4J4 acts on A0A0G2K8Y1 [SPIKE; PMID 17525332]
- Gab1 inhibits A0A0G2K8Y1 [CancerCellMap, Cui2007, HPRD, NetPath, Wang; PMID 12065326]
- Mark2 acts on A0A0G2K8Y1 [CancerCellMap, HPRD, NetPath, PhosphoPoint, SPIKE, Wang; PMID 14743216]
- Ppp2ca (Serine/threonine-protein phosphatase 2A catalytic subunit alpha isoform) inhibits A0A0G2K8Y1 [SIGNOR; PMID 20448038]
- Ppp2cal1 inhibits A0A0G2K8Y1 [SIGNOR; PMID 20448038]
- Tnf (Tumor necrosis factor) acts on A0A0G2K8Y1 [REACH, Wang; PMID 12392720]
- Wdr62 activates A0A0G2K8Y1 [SIGNOR; PMID 30566428]
- Wnk1 activates A0A0G2K8Y1 [HPRD, NetPath, PhosphoPoint, Wang; PMID 14681216]
- Signalling regulators without a cited paper, each inhibits A0A0G2K8Y1: A0A8I5Y9T2 [Wang]
- Signalling regulators without a cited paper, each activates A0A0G2K8Y1: A0A8I6A2T9, Map4k3, Map4k4, Pak2 [Wang]
- Binding partners, no direction known: Ccm2 [DIP, HINT, IntAct, Wang; PMID 25982527, 27027284, 26235885]; Cops5 [SPIKE; PMID 20936779]; Egfr [HINT, Lit-BM-17; PMID 24658140, 25402006]; Vwf [SPIKE; PMID 20936779]